A KEGG organism pathway
Organism: Enterococcus saccharolyticus (Prokaryotes > Bacteria > Bacilli > Enterococcus)
The steps and any description are KEGG's general ones. This genome's genes are matched to them by orthology.
Only part of this genome's gene assignments is listed here.

Interactions and regulation (reference wiring, genes placed by orthology):
  D-Glucose is linked to ACMHDP_13530 [crr] (relation type not given).
  ACMHDP_13530 [crr] is linked to D-Glucose 6-phosphate (relation type not given).
  pfkB is linked to beta-D-Fructose 1,6-bisphosphate (relation type not given).
  N-Acetyl-D-glucosamine is linked to nagE (relation type not given).
  nagE is linked to N-Acetyl-D-glucosamine 6-phosphate (relation type not given).
  Maltose/D-Glucose is linked to ACMHDP_13530 [crr] (relation type not given).
  ACMHDP_13530 [crr] is linked to Maltose 6'-phosphate/D-Glucose 6-phosphate (relation type not given).
  Arbutin/Salicin/Cellobiose is linked to ACMHDP_13530 [crr] (relation type not given).
  ACMHDP_13530 [crr] is linked to Arbutin 6-phosphate/Salicin 6-phosphate/6-Phospho-beta-D-glucosyl-(1,4)-D-glucose (relation type not given).
  alpha,alpha-Trehalose is linked to the complex of treP + ACMHDP_13530 [crr] (relation type not given).
  The complex of treP + ACMHDP_13530 [crr] is linked to alpha,alpha'-Trehalose 6-phosphate (relation type not given).
  N-Acetylmuramate is linked to ACMHDP_13530 [crr] (relation type not given).
  ACMHDP_13530 [crr] is linked to N-Acetylmuramic acid 6-phosphate (relation type not given).
  Cellobiose/Chitobiose is linked to ACMHDP_06460 [celB] (relation type not given).
  ACMHDP_06460 [celB] is linked to N,N'-Diacetylchitobiose 6'-phosphate/6-Phospho-beta-D-glucosyl-(1,4)-D-glucose (relation type not given).

Genes:
  pfkB (ACMHDP_03135): 1-phosphofructokinase [K00882; EC 2.7.1.56]
  ACMHDP_06460: PTS sugar transporter subunit IIC [K02761]
  ACMHDP_13530: PTS glucose transporter subunit IIA [K02777; EC 2.7.1.-]
  nagE (ACMHDP_06500): N-acetylglucosamine PTS system EIICBA or EIICB component [K02804; EC 2.7.1.193]
  treP (ACMHDP_09190): trehalose PTS system EIIBC or EIIBCA component [K02819; EC 2.7.1.201]
  ptsP (ACMHDP_00860): phosphoenolpyruvate-protein phosphotransferase (PTS system enzyme I) [K08483; EC 2.7.3.9]

Name of this pathway: Phosphotransferase system (PTS) - Enterococcus saccharolyticus
KEGG pathway esy02060
Class: Environmental Information Processing > Membrane transport
